RNA processing > organelle machinery > RNA modification > C-to-U RNA editing > PPR-type RNA editing factor activities > RNA editing factor (MEF19)
Carpinus fangiana, MapMan bin assignment (PLAZA 5.0)

Identifier: 16.11.3.3.4.14
Parent bin: RNA processing > organelle machinery > RNA modification > C-to-U RNA editing > PPR-type RNA editing factor activities

Genes assigned to this bin (1):
- Cfa006564
